# RNA degradation - Methanospirillum hungatei
KEGG pathway mhu03018
Organism: Methanospirillum hungatei (Prokaryotes > Archaea > Methanobacteriota > Methanospirillum)
Genes are placed on KEGG's reference pathway by orthology. The organism may not use every step.
Class: Genetic Information Processing > Folding, sorting and degradation

Genes
  Mhun_1018: enolase [K01689; EC 4.2.1.11]
  Mhun_1101: enolase [K01689; EC 4.2.1.11]
  Mhun_2893: enolase [K01689; EC 4.2.1.11]
  Mhun_1145: ribonuclease II [K12573; EC 3.1.13.1]
  Mhun_1816: DEAD/DEAH box helicase-like protein [K05592; EC 5.6.2.7]
  Mhun_2398: ATP-dependent DNA helicase RecQ [K03654; EC 5.6.2.4]
  Mhun_2887: beta-lactamase-like protein [K12574; EC 3.1.-.-]
  Mhun_0556: 6-phosphofructokinase [K00850; EC 2.7.1.11]
  Mhun_0128: Chaperone DnaK [K04043]
  Mhun_0179: Heat shock protein 70 [K04043]
  Mhun_1056: chaperonin GroEL [K04077; EC 5.6.1.7]
  Mhun_0889: Polyphosphate kinase [K00937; EC 2.7.4.1]
  Mhun_1431: Polyphosphate kinase [K00937; EC 2.7.4.1]
